A KEGG organism pathway
Organism: Geovibrio thiophilus (Prokaryotes > Bacteria > Deferribacterota > Geovibrio)
Projected from a reference pathway through KEGG orthologs, so not all of it need apply to this organism.

Reaction sequence 1:
Step 1: L-Serine => O-Acetyl-L-serine. L-Serine + Acetyl-CoA <=> O-Acetyl-L-serine + CoA (R00586, EC 2.3.1.30). Catalysed by serine O-acetyltransferase: cysE (EP073_01650).
Step 2: O-Acetyl-L-serine + Hydrogen sulfide => L-Cysteine. O-Acetyl-L-serine + Hydrogen sulfide <=> L-Cysteine + Acetate (R00897, EC 2.5.1.47). Catalysed by cysteine synthase: cysK (EP073_00240), cysK (EP073_03180).

Reaction sequence 2 (genes listed for only part of it):
Step 1: Sulfate <=> Adenylyl sulfate. ATP + Sulfate <=> Diphosphate + Adenylyl sulfate (R00529, EC 2.7.7.4). Catalysed by sulfate adenylyltransferase subunit 1: EP073_05225; sulfate adenylyltransferase subunit 2: cysD (EP073_05220).
Step 2: Adenylyl sulfate => 3'-Phosphoadenylyl sulfate. Reaction R00509. No gene is listed for this step.
Step 3: 3'-Phosphoadenylyl sulfate => Sulfite. Thioredoxin + 3'-Phosphoadenylyl sulfate <=> Thioredoxin disulfide + Sulfite + Adenosine 3',5'-bisphosphate (R02021, EC 1.8.4.8). Catalysed by phosphoadenosine phosphosulfate reductase: EP073_05215.
Step 4: Sulfite <=> Hydrogen sulfide. Hydrogen sulfide + 6 Oxidized ferredoxin + 3 H2O <=> Sulfite + 6 Reduced ferredoxin + 6 H+ (R00859, EC 1.8.7.1). Catalysed by sulfite reductase (ferredoxin): EP073_05230.

Further reactions:
  Hydrogen sulfide => Sulfur. Hydrogen sulfide + 2 Ferricytochrome c <=> Sulfur + 2 Ferrocytochrome c + 2 H+ (R09499, EC 1.8.2.3). Catalysed by sulfide dehydrogenase [flavocytochrome c] flavoprotein chain: EP073_09435.
  O-Succinyl-L-homoserine + Hydrogen sulfide => Succinate + L-Homocysteine. O-Succinyl-L-homoserine + Hydrogen sulfide <=> L-Homocysteine + Succinate (R01288, EC 2.5.1.48). Catalysed by cystathionine gamma-synthase: EP073_03175.
  Dimethyl sulfoxide => Dimethyl sulfide. Dimethyl sulfide + Menaquinone + H2O <=> Dimethyl sulfoxide + Menaquinol (R09501, EC 1.8.5.3). Catalysed by anaerobic dimethyl sulfoxide reductase subunit A: EP073_03955; anaerobic dimethyl sulfoxide reductase subunit B: EP073_03960.
  Thiosulfate => Sulfite. Thiosulfate + Cyanide ion <=> Sulfite + Thiocyanate (R01931, EC 2.8.1.1). Catalysed by thiosulfate/3-mercaptopyruvate sulfurtransferase: EP073_13705, EP073_13710.
  Thiosulfate <=> Hydrogen sulfide + Sulfite. Thiosulfate + Menaquinol <=> Sulfite + Hydrogen sulfide + Menaquinone (R10149, EC 1.8.5.5). Catalysed by thiosulfate reductase / polysulfide reductase chain A: EP073_11320, EP073_09415.
  Tetrathionate => Thiosulfate. Tetrathionate + 2 e- <=> 2 Thiosulfate (R10150). Catalysed by tetrathionate reductase subunit B: EP073_11325.
  L-Homoserine => O-Succinyl-L-homoserine. Succinyl-CoA + L-Homoserine <=> CoA + O-Succinyl-L-homoserine (R01777, EC 2.3.1.46). Catalysed by homoserine O-acetyltransferase/O-succinyltransferase: EP073_00295.

Other genes on the map:
  EP073_05195: sulfate ABC transporter substrate-binding protein [K23163]
  cysT (EP073_05200): sulfate ABC transporter permease subunit CysT [K02046]
  cysW (EP073_05205): sulfate ABC transporter permease subunit CysW [K02047]
  EP073_05210: sulfate ABC transporter ATP-binding protein [K02045; EC 7.3.2.3]

Name of this pathway: Sulfur metabolism - Geovibrio thiophilus
KEGG pathway gtl00920
Class: Metabolism > Energy metabolism

Modules complete in this genome:
  Cysteine biosynthesis, serine => cysteine (M00021)
